Viral life cycle - HIV-1 - Branchiostoma floridae (Florida lancelet)
KEGG pathway bfo03250
Organism: Branchiostoma floridae (Florida lancelet) (Eukaryotes > Animals > other Chordates > Cephalochordates)
Genes are placed on KEGG's reference pathway by orthology. The organism may not use every step.
Class: Genetic Information Processing > Information processing in viruses

## Interactions and regulation (reference wiring, genes placed by orthology)
  118428852 [HGS] binds 118406596 [TSG101] group (118406596 [TSG101], 118406656 [TSG101], 118406970 [TSG101], 118421770 [TSG101]).
  118412146 [PPIA] binds 118406861 [TRPO3].
  118406861 [TRPO3] binds 118413122 [CPSF6_7].
  118413122 [CPSF6_7] binds 118406861 [TRPO3].
  118406861 [TRPO3] binds 118412146 [PPIA].
  118426421 [RAN] binds 118429616 [XPO1].
  118419229 [AFF4] binds 118420654 [CDK9], 118403550 [CCNT], 118409831 [ELL] and 118410650 [MLLT1_3].
  118420654 [CDK9] phosphorylates 118409435 [WHSC2] group (118409435 [WHSC2], 118421406 [COBRA1], 118418469 [TH1L], 118420860 [RDBP]) and 118425862 [SUPT4H1]/118412188 [SUPT5H].

## Genes
  118415280: protein bicaudal D homolog 2-like isoform X1 [K18739]
  118416111: protein bicaudal D homolog 2-like [K18739]
  118405098: deoxynucleoside triphosphate triphosphohydrolase SAMHD1-like isoform X1 [K22544; EC 3.1.5.-]
  118418376: deoxynucleoside triphosphate triphosphohydrolase SAMHD1-like [K22544; EC 3.1.5.-]
  118409602: peptidyl-prolyl cis-trans isomerase NIMA-interacting 1-like [K09578; EC 5.2.1.8]
  118425764: SWI/SNF-related matrix-associated actin-dependent regulator of chromatin subfamily B member 1-like isoform X1 [K11648]
  118412146: peptidyl-prolyl cis-trans isomerase-like [K03767; EC 5.2.1.8]
  118413122: cleavage and polyadenylation specificity factor subunit 6-like isoform X1 [K14398]
  118406861: transportin-3-like isoform X1 [K15436]
  118404969: LOW QUALITY PROTEIN: interferon-induced GTP-binding protein Mx3-like [K14754]
  118425833: interferon-induced GTP-binding protein Mx3-like [K14754]
  118426827: E3 SUMO-protein ligase RanBP2-like isoform X1 [K12172; EC 2.3.2.-]
  118408292: nuclear pore complex protein Nup153-like isoform X1 [K14296]
  118419748: CREB-binding protein-like isoform X1 [K04498; EC 2.3.1.48]
  118411220: histone acetyltransferase KAT2A-like isoform X1 [K06062; EC 2.3.1.48]
  118420654: cyclin-dependent kinase 9-like isoform X1 [K02211; EC 2.7.11.22, 2.7.11.23]
  118403550: cyclin-T2-like [K15188]
  118419229: AF4/FMR2 family member 4-like [K15185]
  118409831: RNA polymerase II elongation factor ELL2-like isoform X1 [K15183]
  118410650: protein AF-9-like [K15187]
  118409435: negative elongation factor A-like [K15179]
  118421406: negative elongation factor B-like [K15180]
  118418469: negative elongation factor D-like [K15181]
  118420860: negative elongation factor E-like [K15182]
  118425862: transcription elongation factor SPT4-like [K15171]
  118412188: transcription elongation factor SPT5-like [K15172]
  118429616: exportin-1-like isoform X1 [K14290]
  118426421: GTP-binding nuclear protein Ran [K07936]
  118410573: furin-like protease kpc-1 isoform X1 [K01349; EC 3.4.21.75]
  118404090: serine incorporator 1-like isoform X1 [K25661]
  118410014: serine incorporator 1-like [K25655]
  118428852: hepatocyte growth factor-regulated tyrosine kinase substrate-like isoform X1 [K12182]
  118406596: tumor susceptibility gene 101 protein-like isoform X1 [K12183]
  118406656: protein ELC-like isoform X1 [K12183]
  118406970: tumor susceptibility gene 101 protein-like [K12183]
  118421770: uncharacterized protein LOC118421770 [K12183]
  118428924: charged multivesicular body protein 6-B-like [K12195]
  118417591: charged multivesicular body protein 4c-like [K12194]
  118403657: programmed cell death 6-interacting protein-like isoform X1 [K12200]
  118412297: vacuolar protein sorting-associated protein 4B-like isoform X1 [K12196]
  118417866: vacuolar protein sorting-associated protein 4A-like isoform X1 [K12196]
  118418182: vacuolar protein sorting-associated protein 4B-like [K12196]
